Riboflavin metabolism in unclassified Roseburia (metagenomic species pangenome msp_0296)
Subsystem of Gut microbiome atlas model msp_0296, a genome-scale metabolic model of unclassified Roseburia (metagenomic species pangenome msp_0296). It holds 9 reactions.
The model file names no subsystems; reactions are grouped by the subsystem or pathway that their identifiers have in BiGG, VMH, KEGG or MetaCyc, so a group may be only a fragment of its pathway.

reaction | equation | compartment | EC | gene rule | PMID
GTP 7,8-8,9-dihydrolase (pyrophosphate-forming) | 3 H2O + GTP → PPi + Formate + H+ + 2,5-Diamino-6-(5'-phosphoribosylamino)-4-pyrimidineone | cytosol | 3.5.4.25 | - | -
2,5-Diamino-6-hydroxy-4-(5-phosphoribosylamino)-pyrimidine | H2O + H+ + 2,5-Diamino-6-(5'-phosphoribosylamino)-4-pyrimidineone → NH3 + 5-Amino-6--5-phosphoribosylaminouracil | cytosol | 3.5.4.26 | - | -
5-amino-6-(5-phosphoribitylamino)uracil:NADP+ 1'-oxidoreductase | NADPH + H+ + 5-Amino-6--5-phosphoribosylaminouracil → NADP + 5-Amino-6--5-phosphoribitylaminouracil | cytosol | 1.1.1.193 | - | -
pyrimidine phosphatase | H2O + 5-Amino-6--5-phosphoribitylaminouracil → Phosphate + H+ + 4--1-D-Ribitylamino-5-aminouracil | cytosol | 3.1.3.- | - | -
6,7-Dimethyl-8-(1-D-ribityl)lumazine:6,7-dimethyl-8-(1-D-ribityl) | 4--1-D-Ribitylamino-5-aminouracil + 3-4-dihydroxy-2-butanone4-phosphate ⇌ 2 H2O + Phosphate + H+ + 6-7-Dimethyl-8--1-D-ribityllumazine | cytosol | 2.5.1.9 | - | -
3,4-Dihydroxy-2-butanone 4-phosphate synthase | D-Ribulose5-phosphate → Formate + H+ + 3-4-dihydroxy-2-butanone4-phosphate | cytosol | 4.1.99.12 | - | -
ATP:FMN adenylyltransferase | ATP + FMN → PPi + FAD | cytosol | 2.7.7.2 | - | -
Riboflavin-5-phosphate phosphohydrolase (acid optimum) | H2O + FMN → Phosphate + H+ + Riboflavin | cytosol | 3.1.3.2 | - | -
ATP:riboflavin 5'-phosphotransferase | ATP + Riboflavin → ADP + FMN | cytosol | 2.7.1.26 | - | -